Pathway: Aminoacyl-tRNA biosynthesis - Pirellulimonas nuda
KEGG pathway pnd00970
Organism: Pirellulimonas nuda (Prokaryotes > Bacteria > Planctomycetota > Pirellulimonas)
Derived from the reference map by orthology, which does not show that the pathway is active here.
Class: Genetic Information Processing > Translation

Reactions:
* L-Tyrosine => L-Tyrosyl-tRNA(Tyr). ATP + L-Tyrosine + tRNA(Tyr) <=> AMP + Diphosphate + L-Tyrosyl-tRNA(Tyr) (R02918, EC 6.1.1.1). Catalysed by tyrosyl-tRNA synthetase: tyrS1 (Pla175_32720).
* L-Arginine => L-Arginyl-tRNA(Arg). ATP + L-Arginine + tRNA(Arg) <=> AMP + Diphosphate + L-Arginyl-tRNA(Arg) (R03646, EC 6.1.1.19). Catalysed by arginyl-tRNA synthetase: argS (Pla175_42800).
* L-Asparagine => L-Asparaginyl-tRNA(Asn). ATP + L-Asparagine + tRNA(Asn) <=> AMP + Diphosphate + L-Asparaginyl-tRNA(Asn) (R03648, EC 6.1.1.22). Catalysed by asparaginyl-tRNA synthetase: asnS (Pla175_01000).
* L-Asparaginyl-tRNA(Asn) => L-Aspartyl-tRNA(Asn). L-Asparaginyl-tRNA(Asn) + L-Glutamate + Orthophosphate + ADP <=> L-Aspartyl-tRNA(Asn) + L-Glutamine + ATP + H2O (R04212, EC 6.3.5.6). Catalysed by aspartyl-tRNA(Asn)/glutamyl-tRNA(Gln) amidotransferase subunit A: gatA (Pla175_20430); aspartyl-tRNA(Asn)/glutamyl-tRNA(Gln) amidotransferase subunit B: gatB (Pla175_20420); aspartyl-tRNA(Asn)/glutamyl-tRNA(Gln) amidotransferase subunit C: gatC (Pla175_20440).
* L-Cysteine => L-Cysteinyl-tRNA(Cys). ATP + L-Cysteine + tRNA(Cys) <=> AMP + Diphosphate + L-Cysteinyl-tRNA(Cys) (R03650, EC 6.1.1.16). Catalysed by cysteinyl-tRNA synthetase: cysS (Pla175_15750).
* L-Glutamine => Glutaminyl-tRNA. ATP + L-Glutamine + tRNA(Gln) <=> AMP + Diphosphate + Glutaminyl-tRNA (R03652, EC 6.1.1.18). Catalysed by glutaminyl-tRNA synthetase: glnS (Pla175_11180).
* Glutaminyl-tRNA => L-Glutamyl-tRNA(Gln). Glutaminyl-tRNA + L-Glutamate + Orthophosphate + ADP <=> L-Glutamyl-tRNA(Gln) + L-Glutamine + ATP + H2O (R03905, EC 6.3.5.7). Catalysed by aspartyl-tRNA(Asn)/glutamyl-tRNA(Gln) amidotransferase subunit A: gatA; aspartyl-tRNA(Asn)/glutamyl-tRNA(Gln) amidotransferase subunit B: gatB; aspartyl-tRNA(Asn)/glutamyl-tRNA(Gln) amidotransferase subunit C: gatC.
* Glycine => Glycyl-tRNA(Gly). ATP + Glycine + tRNA(Gly) <=> AMP + Diphosphate + Glycyl-tRNA(Gly) (R03654, EC 6.1.1.14). Catalysed by glycyl-tRNA synthetase: glyQS (Pla175_14970).
* L-Histidine => L-Histidyl-tRNA(His). ATP + L-Histidine + tRNA(His) <=> AMP + Diphosphate + L-Histidyl-tRNA(His) (R03655, EC 6.1.1.21). Catalysed by histidyl-tRNA synthetase: hisS (Pla175_01100).
* L-Isoleucine => L-Isoleucyl-tRNA(Ile). ATP + L-Isoleucine + tRNA(Ile) <=> AMP + Diphosphate + L-Isoleucyl-tRNA(Ile) (R03656, EC 6.1.1.5). Catalysed by isoleucyl-tRNA synthetase: ileS (Pla175_40460).
* L-Leucine => L-Leucyl-tRNA. ATP + L-Leucine + tRNA(Leu) <=> AMP + Diphosphate + L-Leucyl-tRNA (R03657, EC 6.1.1.4). Catalysed by leucyl-tRNA synthetase: leuS (Pla175_41820).
* L-Lysine => L-Lysyl-tRNA. ATP + L-Lysine + tRNA(Lys) <=> AMP + Diphosphate + L-Lysyl-tRNA (R03658, EC 6.1.1.6). Catalysed by lysyl-tRNA synthetase, class II: lysS (Pla175_37060).
* L-Methionine => L-Methionyl-tRNA. ATP + L-Methionine + tRNA(Met) <=> AMP + Diphosphate + L-Methionyl-tRNA (R03659, EC 6.1.1.10). Catalysed by methionyl-tRNA synthetase: metG (Pla175_51050).
* L-Methionyl-tRNA + 10-Formyltetrahydrofolate <=> Tetrahydrofolate + N-Formylmethionyl-tRNA (R03940, EC 2.1.2.9). Catalysed by methionyl-tRNA formyltransferase: fmt (Pla175_05400).
* L-Phenylalanine => L-Phenylalanyl-tRNA(Phe). ATP + L-Phenylalanine + tRNA(Phe) <=> AMP + Diphosphate + L-Phenylalanyl-tRNA(Phe) (R03660, EC 6.1.1.20). Catalysed by phenylalanyl-tRNA synthetase alpha chain: pheS (Pla175_39370); phenylalanyl-tRNA synthetase beta chain: pheT (Pla175_39360).
* L-Proline => L-Prolyl-tRNA(Pro). ATP + L-Proline + tRNA(Pro) <=> AMP + Diphosphate + L-Prolyl-tRNA(Pro) (R03661, EC 6.1.1.15). Catalysed by prolyl-tRNA synthetase: proS (Pla175_08500).
* L-Serine => L-Seryl-tRNA(Ser). ATP + L-Serine + tRNA(Ser) <=> AMP + Diphosphate + L-Seryl-tRNA(Ser) (R03662, EC 6.1.1.11). Catalysed by seryl-tRNA synthetase: serS (Pla175_46290).
* L-Threonine => L-Threonyl-tRNA(Thr). ATP + L-Threonine + tRNA(Thr) <=> AMP + Diphosphate + L-Threonyl-tRNA(Thr) (R03663, EC 6.1.1.3). Catalysed by threonyl-tRNA synthetase: thrS (Pla175_42650).
* L-Tryptophan => L-Tryptophanyl-tRNA(Trp). ATP + L-Tryptophan + tRNA(Trp) <=> AMP + Diphosphate + L-Tryptophanyl-tRNA(Trp) (R03664, EC 6.1.1.2). Catalysed by tryptophanyl-tRNA synthetase: trpS (Pla175_35460).
* L-Valine => L-Valyl-tRNA(Val). ATP + L-Valine + tRNA(Val) <=> AMP + Diphosphate + L-Valyl-tRNA(Val) (R03665, EC 6.1.1.9). Catalysed by valyl-tRNA synthetase: valS (Pla175_44640).
* L-Aspartate => L-Aspartyl-tRNA(Asp). tRNA(Asp) + L-Aspartate + ATP <=> L-Aspartyl-tRNA(Asp) + Diphosphate + AMP (R05577, EC 6.1.1.12). Catalysed by aspartyl-tRNA synthetase: aspS (Pla175_41200).
* L-Glutamate => L-Glutamyl-tRNA(Glu). tRNA(Glu) + L-Glutamate + ATP <=> L-Glutamyl-tRNA(Glu) + Diphosphate + AMP (R05578, EC 6.1.1.17). Catalysed by glutamyl-tRNA synthetase: gltX (Pla175_16480), Pla175_37160.
* L-Serine => L-Seryl-tRNA(Sec). ATP + L-Serine + tRNA(Sec) <=> AMP + Diphosphate + L-Seryl-tRNA(Sec) (R08218, EC 6.1.1.11). Catalysed by seryl-tRNA synthetase: serS.
* L-Seryl-tRNA(Sec) => L-Selenocysteinyl-tRNA(Sec). L-Seryl-tRNA(Sec) + Selenophosphoric acid <=> L-Selenocysteinyl-tRNA(Sec) + Orthophosphate (R08219, EC 2.9.1.1). Catalysed by L-seryl-tRNA(Ser) seleniumtransferase: selA (Pla175_15390).

Other genes on the map:
* Pla175_13870: tRNA-Ala [K14218]
* Pla175_35190: tRNA-Ala [K14218]
* Pla175_45420: tRNA-Ala [K14218]
* Pla175_05440: tRNA-Arg [K14219]
* Pla175_07440: tRNA-Arg [K14219]
* Pla175_36700: tRNA-Arg [K14219]
* Pla175_41050: tRNA-Arg [K14219]
* Pla175_41760: tRNA-Arg [K14219]
* Pla175_41220: tRNA-Asn [K14220]
* Pla175_16620: tRNA-Asp [K14221]
* Pla175_01290: tRNA-Cys [K14222]
* Pla175_20570: tRNA-Gln [K14223]
* Pla175_44880: tRNA-Gln [K14223]
* Pla175_10090: tRNA-Glu [K14224]
* Pla175_33620: tRNA-Glu [K14224]
* Pla175_43830: tRNA-Gly [K14225]
* Pla175_46910: tRNA-Gly [K14225]
* Pla175_48510: tRNA-Gly [K14225]
* Pla175_02280: tRNA-His [K14226]
* Pla175_13510: tRNA-Ile [K14227]
* Pla175_07940: tRNA-Leu [K14228]
* Pla175_09180: tRNA-Leu [K14228]
* Pla175_35690: tRNA-Ser [K14228]
* Pla175_40040: tRNA-Leu [K14228]
* Pla175_03930: tRNA-Lys [K14229]
* Pla175_15530: tRNA-Lys [K14229]
* Pla175_33710: tRNA-Met [K14230]
* Pla175_44360: tRNA-Met [K14230]
* Pla175_47710: tRNA-Met [K14230]
* Pla175_21090: tRNA-Phe [K14231]
* Pla175_16170: tRNA-Pro [K14232]
* Pla175_45510: tRNA-Pro [K14232]
* Pla175_48790: tRNA-Pro [K14232]
* Pla175_19610: tRNA-Ser [K14233]
* Pla175_21750: tRNA-Ser [K14233]
* Pla175_44130: tRNA-Ser [K14233]
* Pla175_07920: tRNA-Thr [K14234]
* Pla175_48490: tRNA-Thr [K14234]
* Pla175_48520: tRNA-Thr [K14234]
* Pla175_48540: tRNA-Trp [K14235]
* Pla175_48500: tRNA-Tyr [K14236]
* Pla175_13400: tRNA-Val [K14237]
* Pla175_39110: tRNA-Val [K14237]
* Pla175_40010: tRNA-Val [K14237]
